# RNA biosynthesis > RNA polymerase II-dependent transcription > transcription elongation > PAF1C transcription initiation and elongation complex > component ELF7/PAF1

Organism: Amborella trichopoda
Source: MapMan bin assignment (PLAZA 5.0)

Genes assigned to this bin (1):
- ATR0661G470

Identifier: 15.3.5.1.1
Parent bin: RNA biosynthesis > RNA polymerase II-dependent transcription > transcription elongation > PAF1C transcription initiation and elongation complex
